# Lipoic acid metabolism - Streptosporangium roseum
KEGG pathway sro00785
Organism: Streptosporangium roseum (Prokaryotes > Bacteria > Actinomycetota > Streptosporangium)
Derived from the reference map by orthology, which does not show that the pathway is active here.
Class: Metabolism > Metabolism of cofactors and vitamins

Pyruvate oxidation, pyruvate => acetyl-CoA (module M00307, complete in this genome):
1) Pyruvate + Thiamin diphosphate => 2-(alpha-Hydroxyethyl)thiamine diphosphate. Pyruvate + Thiamin diphosphate <=> 2-(alpha-Hydroxyethyl)thiamine diphosphate + CO2 (R00014, EC 1.2.4.1). Catalysed by pyruvate dehydrogenase E1 component: Sros_7043.
2) 2-(alpha-Hydroxyethyl)thiamine diphosphate + Enzyme N6-(lipoyl)lysine <=> [Dihydrolipoyllysine-residue acetyltransferase] S-acetyldihydrolipoyllysine + Thiamin diphosphate (R03270, EC 1.2.4.1). Catalysed by pyruvate dehydrogenase E1 component: Sros_7043.
3) [Dihydrolipoyllysine-residue acetyltransferase] S-acetyldihydrolipoyllysine => Acetyl-CoA + Enzyme N6-(dihydrolipoyl)lysine. Acetyl-CoA + Enzyme N6-(dihydrolipoyl)lysine <=> CoA + [Dihydrolipoyllysine-residue acetyltransferase] S-acetyldihydrolipoyllysine (R02569, EC 2.3.1.12). Catalysed by pyruvate dehydrogenase E2 component (dihydrolipoyllysine-residue acetyltransferase): Sros_2644.
* Alternative to steps 1-3: Pyruvate => Acetyl-CoA. Pyruvate + CoA + NAD+ <=> Acetyl-CoA + CO2 + NADH + H+ (R00209, EC 1.2.1.104). Catalysed by pyruvate dehydrogenase E1 component: Sros_7043; dihydrolipoyl dehydrogenase: Sros_0616, Sros_2645; pyruvate dehydrogenase E2 component (dihydrolipoyllysine-residue acetyltransferase): Sros_2644.
4) Enzyme N6-(dihydrolipoyl)lysine <=> Enzyme N6-(lipoyl)lysine. Enzyme N6-(dihydrolipoyl)lysine + NAD+ <=> Enzyme N6-(lipoyl)lysine + NADH + H+ (R07618, EC 1.8.1.4). Catalysed by dihydrolipoyl dehydrogenase: Sros_0616, Sros_2645.

Lipoic acid biosynthesis, plants and bacteria, octanoyl-ACP => dihydrolipoyl-E2/H (module M00881, complete in this genome):
1) Octanoyl-[acp] => [Lipoyl-carrier protein E2]-N6-octanoyl-L-lysine. Octanoyl-[acp] + Lipoyl-carrier protein E2 <=> [Lipoyl-carrier protein E2]-N6-octanoyl-L-lysine + Acyl-carrier protein (R12427, EC 2.3.1.181). Catalysed by lipoyl(octanoyl) transferase: Sros_0795, Sros_2641.
2) [Lipoyl-carrier protein E2]-N6-octanoyl-L-lysine => Enzyme N6-(dihydrolipoyl)lysine. [Lipoyl-carrier protein E2]-N6-octanoyl-L-lysine + [Fe-S] cluster scaffold protein carrying a [4Fe-4S]2+ cluster + 2 S-Adenosyl-L-methionine + 2 Reduced [2Fe-2S] ferredoxin + 8 H+ <=> Enzyme N6-(dihydrolipoyl)lysine + [Fe-S] cluster scaffold protein + 2 Hydrogen sulfide + 4 Fe2+ + 2 L-Methionine + 2 5'-Deoxyadenosine + 2 Oxidized [2Fe-2S] ferredoxin (R12423, EC 2.8.1.8). Catalysed by lipoyl synthase: Sros_2640.
3) From the substrate of step 1: Octanoyl-[acp] => [Glycine cleavage system H]-N6-octanoyl-L-lysine. Octanoyl-[acp] + Glycine cleavage system H <=> [Glycine cleavage system H]-N6-octanoyl-L-lysine + Acyl-carrier protein (R12428, EC 2.3.1.181). Catalysed by lipoyl(octanoyl) transferase: Sros_0795, Sros_2641.
4) [Glycine cleavage system H]-N6-octanoyl-L-lysine => Dihydrolipoylprotein. [Glycine cleavage system H]-N6-octanoyl-L-lysine + [Fe-S] cluster scaffold protein carrying a [4Fe-4S]2+ cluster + 2 S-Adenosyl-L-methionine + 2 Reduced [2Fe-2S] ferredoxin + 8 H+ <=> Dihydrolipoylprotein + [Fe-S] cluster scaffold protein + 2 Hydrogen sulfide + 4 Fe2+ + 2 L-Methionine + 2 5'-Deoxyadenosine + 2 Oxidized [2Fe-2S] ferredoxin (R12424, EC 2.8.1.8). Catalysed by lipoyl synthase: Sros_2640.

Glycine cleavage system (module M00621, complete in this genome):
1) Glycine + Lipoylprotein <=> [Protein]-S8-aminomethyldihydrolipoyllysine + CO2 (R03425, EC 1.4.4.2). Catalysed by glycine cleavage system P protein (glycine dehydrogenase): Sros_4007; glycine cleavage system P protein (glycine dehydrogenase) subunit 1: Sros_7699; glycine cleavage system P protein (glycine dehydrogenase) subunit 2: Sros_7698.
2) [Protein]-S8-aminomethyldihydrolipoyllysine + Tetrahydrofolate <=> Dihydrolipoylprotein + 5,10-Methylenetetrahydrofolate + Ammonia (R04125, EC 2.1.2.10). Catalysed by glycine cleavage system T protein (aminomethyltransferase): Sros_1756.
3) Dihydrolipoylprotein <=> Lipoylprotein. Dihydrolipoylprotein + NAD+ <=> Lipoylprotein + NADH + H+ (R03815, EC 1.8.1.4). Catalysed by dihydrolipoyl dehydrogenase: Sros_0616, Sros_2645.
4) From the substrate of step 2: Glycine + Tetrahydrofolate => Ammonia + 5,10-Methylenetetrahydrofolate. Glycine + Tetrahydrofolate + NAD+ <=> 5,10-Methylenetetrahydrofolate + Ammonia + CO2 + NADH + H+ (R01221, EC 1.4.1.27). Catalysed by glycine cleavage system P protein (glycine dehydrogenase): Sros_4007; glycine cleavage system P protein (glycine dehydrogenase) subunit 1: Sros_7699; glycine cleavage system P protein (glycine dehydrogenase) subunit 2: Sros_7698; dihydrolipoyl dehydrogenase: Sros_0616, Sros_2645; glycine cleavage system T protein (aminomethyltransferase): Sros_1756; glycine cleavage system H protein: Sros_1755.

Further reactions:
* Links Enzyme N6-(dihydrolipoyl)lysine + 2-Methylpropanoyl-CoA and [Dihydrolipoyllysine-residue (2-methylpropanoyl)transferase] S-(2-methylpropanoyl)dihydrolipoyllysine. 2-Methylpropanoyl-CoA + Enzyme N6-(dihydrolipoyl)lysine <=> CoA + [Dihydrolipoyllysine-residue (2-methylpropanoyl)transferase] S-(2-methylpropanoyl)dihydrolipoyllysine (R02662, EC 2.3.1.168). Catalysed by 2-oxoisovalerate dehydrogenase E2 component (dihydrolipoyl transacylase): Sros_8972.
* Links Enzyme N6-(dihydrolipoyl)lysine + (S)-2-Methylbutanoyl-CoA and [Dihydrolipoyllysine-residue (2-methylpropanoyl)transferase] S-(2-methylbutanoyl)dihydrolipoyllysine. (S)-2-Methylbutanoyl-CoA + Enzyme N6-(dihydrolipoyl)lysine <=> CoA + [Dihydrolipoyllysine-residue (2-methylpropanoyl)transferase] S-(2-methylbutanoyl)dihydrolipoyllysine (R03174, EC 2.3.1.168). Catalysed by 2-oxoisovalerate dehydrogenase E2 component (dihydrolipoyl transacylase): Sros_8972.
* Links Enzyme N6-(dihydrolipoyl)lysine + 3-Methylbutanoyl-CoA and [Dihydrolipoyllysine-residue (2-methylpropanoyl)transferase] S-(3-methylbutanoyl)dihydrolipoyllysine. 3-Methylbutanoyl-CoA + Enzyme N6-(dihydrolipoyl)lysine <=> CoA + [Dihydrolipoyllysine-residue (2-methylpropanoyl)transferase] S-(3-methylbutanoyl)dihydrolipoyllysine (R04097, EC 2.3.1.168). Catalysed by 2-oxoisovalerate dehydrogenase E2 component (dihydrolipoyl transacylase): Sros_8972.
* 2-Oxoglutarate + Thiamin diphosphate => 3-Carboxy-1-hydroxypropyl-ThPP. 2-Oxoglutarate + Thiamin diphosphate <=> 3-Carboxy-1-hydroxypropyl-ThPP + CO2 (R00621, EC 1.2.4.2). Catalysed by multifunctional 2-oxoglutarate metabolism enzyme: Sros_8284.
* 3-Carboxy-1-hydroxypropyl-ThPP + Enzyme N6-(lipoyl)lysine <=> [Dihydrolipoyllysine-residue succinyltransferase] S-succinyldihydrolipoyllysine + Thiamin diphosphate (R03316, EC 1.2.4.2). Catalysed by multifunctional 2-oxoglutarate metabolism enzyme: Sros_8284.
* Links Thiamin diphosphate + 3-Methyl-2-oxobutanoic acid and 2-Methyl-1-hydroxypropyl-ThPP. 3-Methyl-2-oxobutanoic acid + Thiamin diphosphate <=> 2-Methyl-1-hydroxypropyl-ThPP + CO2 (R07599, EC 1.2.4.4). Catalysed by 2-oxoisovalerate dehydrogenase E1 component subunit alpha: Sros_8974; 2-oxoisovalerate dehydrogenase E1 component subunit beta: Sros_8973; 2-oxoisovalerate dehydrogenase E1 component: Sros_6420.
* Links 2-Methyl-1-hydroxypropyl-ThPP + Enzyme N6-(lipoyl)lysine and Thiamin diphosphate + [Dihydrolipoyllysine-residue (2-methylpropanoyl)transferase] S-(2-methylpropanoyl)dihydrolipoyllysine. 2-Methyl-1-hydroxypropyl-ThPP + Enzyme N6-(lipoyl)lysine <=> [Dihydrolipoyllysine-residue (2-methylpropanoyl)transferase] S-(2-methylpropanoyl)dihydrolipoyllysine + Thiamin diphosphate (R07600, EC 1.2.4.4). Catalysed by 2-oxoisovalerate dehydrogenase E1 component subunit alpha: Sros_8974; 2-oxoisovalerate dehydrogenase E1 component subunit beta: Sros_8973; 2-oxoisovalerate dehydrogenase E1 component: Sros_6420.
* Links Thiamin diphosphate + 4-Methyl-2-oxopentanoate and 3-Methyl-1-hydroxybutyl-ThPP. 4-Methyl-2-oxopentanoate + Thiamin diphosphate <=> 3-Methyl-1-hydroxybutyl-ThPP + CO2 (R07601, EC 1.2.4.4). Catalysed by 2-oxoisovalerate dehydrogenase E1 component subunit alpha: Sros_8974; 2-oxoisovalerate dehydrogenase E1 component subunit beta: Sros_8973; 2-oxoisovalerate dehydrogenase E1 component: Sros_6420.
* Links 3-Methyl-1-hydroxybutyl-ThPP + Enzyme N6-(lipoyl)lysine and Thiamin diphosphate + [Dihydrolipoyllysine-residue (2-methylpropanoyl)transferase] S-(3-methylbutanoyl)dihydrolipoyllysine. 3-Methyl-1-hydroxybutyl-ThPP + Enzyme N6-(lipoyl)lysine <=> [Dihydrolipoyllysine-residue (2-methylpropanoyl)transferase] S-(3-methylbutanoyl)dihydrolipoyllysine + Thiamin diphosphate (R07602, EC 1.2.4.4). Catalysed by 2-oxoisovalerate dehydrogenase E1 component subunit alpha: Sros_8974; 2-oxoisovalerate dehydrogenase E1 component subunit beta: Sros_8973; 2-oxoisovalerate dehydrogenase E1 component: Sros_6420.
* Links Thiamin diphosphate + (S)-3-Methyl-2-oxopentanoic acid and 2-Methyl-1-hydroxybutyl-ThPP. (S)-3-Methyl-2-oxopentanoic acid + Thiamin diphosphate <=> 2-Methyl-1-hydroxybutyl-ThPP + CO2 (R07603, EC 1.2.4.4). Catalysed by 2-oxoisovalerate dehydrogenase E1 component subunit alpha: Sros_8974; 2-oxoisovalerate dehydrogenase E1 component subunit beta: Sros_8973; 2-oxoisovalerate dehydrogenase E1 component: Sros_6420.
* Links 2-Methyl-1-hydroxybutyl-ThPP + Enzyme N6-(lipoyl)lysine and Thiamin diphosphate + [Dihydrolipoyllysine-residue (2-methylpropanoyl)transferase] S-(2-methylbutanoyl)dihydrolipoyllysine. 2-Methyl-1-hydroxybutyl-ThPP + Enzyme N6-(lipoyl)lysine <=> [Dihydrolipoyllysine-residue (2-methylpropanoyl)transferase] S-(2-methylbutanoyl)dihydrolipoyllysine + Thiamin diphosphate (R07604, EC 1.2.4.4). Catalysed by 2-oxoisovalerate dehydrogenase E1 component subunit alpha: Sros_8974; 2-oxoisovalerate dehydrogenase E1 component subunit beta: Sros_8973; 2-oxoisovalerate dehydrogenase E1 component: Sros_6420.
* [Dihydrolipoyllysine-residue succinyltransferase] S-glutaryldihydrolipoyllysine => Enzyme N6-(dihydrolipoyl)lysine + Glutaryl-CoA. Glutaryl-CoA + Enzyme N6-(dihydrolipoyl)lysine <=> CoA + [Dihydrolipoyllysine-residue succinyltransferase] S-glutaryldihydrolipoyllysine (R02571, EC 2.3.1.61). Catalysed by 2-oxoglutarate dehydrogenase E2 component (dihydrolipoamide succinyltransferase): Sros_2207, Sros_6845.
* [Dihydrolipoyllysine-residue succinyltransferase] S-succinyldihydrolipoyllysine => Succinyl-CoA + Enzyme N6-(dihydrolipoyl)lysine. Succinyl-CoA + Enzyme N6-(dihydrolipoyl)lysine <=> CoA + [Dihydrolipoyllysine-residue succinyltransferase] S-succinyldihydrolipoyllysine (R02570, EC 2.3.1.61). Catalysed by 2-oxoglutarate dehydrogenase E2 component (dihydrolipoamide succinyltransferase): Sros_2207, Sros_6845; multifunctional 2-oxoglutarate metabolism enzyme: Sros_8284.

Modules complete in this genome:
* Glycine cleavage system (M00621)
* Pyruvate oxidation, pyruvate => acetyl-CoA (M00307)
* Lipoic acid biosynthesis, plants and bacteria, octanoyl-ACP => dihydrolipoyl-E2/H (M00881)
